One subsystem of Gemmobacter-aquarius (paromita98/RECONSTRUCTION-OF-GENOME-SCALE-METABOLIC-MODEL), a genome-scale metabolic model of Paragemmobacter aquarius: 4 reactions and 2 genes.

reaction | equation | compartment | EC | gene rule | PMID
GDP-mannose 4,6-hydro-lyase (GDP-4-dehydro-6-deoxy-D-mannose-forming) | GDP-mannose => H2O + GDP-4-dehydro-D-rhamnose | cytosol | 4.2.1.47 | NZ_CP028919_1_117545_116436 | -
GDP-L-fucose:NADP+ 4-oxidoreductase (3,5-epimerizing) | NADP + GDP-L-fucose <=> H+ + NADPH + GDP-4-dehydro-D-rhamnose | cytosol | 1.1.1.271 | NZ_CP028919_1_116423_115497 | -
rxn04865 | GDP-4-dehydro-D-rhamnose <=> GDP-4-keto-6-L-deoxygalactose | cytosol | 1.1.1.271 | NZ_CP028919_1_116423_115497 | -
rxn04866 | H+ + NADPH + GDP-4-keto-6-L-deoxygalactose <=> NADP + GDP-L-fucose | cytosol | 1.1.1.271 | NZ_CP028919_1_116423_115497 | -

Genes: NZ_CP028919_1_117545_116436, NZ_CP028919_1_116423_115497

Subsystem: GDP-L-fucose biosynthesis I (from GDP-D-mannose)